Organism: Paramagnetospirillum magneticum AMB-1. Proteins placed by automatic annotation (unreviewed entries).

Sub-pathway: iminoaspartate from L-aspartate (oxidase route)
Step 1 of 1: L-aspartate oxidase (EC 1.4.3.16). Genes: amb3884 (Q2W0D7)
  L-aspartate + O2 = iminosuccinate + H2O2 [RHEA:25876]

Sub-pathway: quinolinate from iminoaspartate
Step 1 of 1: quinolinate synthase (EC 2.5.1.72). Genes: nadA (amb3886, Q2W0D5)
  iminosuccinate + dihydroxyacetone phosphate = quinolinate + phosphate + 2 H2O + H(+) [RHEA:25888]

Sub-pathway: nicotinate D-ribonucleotide from quinolinate
Step 1 of 1: nicotinate-nucleotide diphosphorylase (carboxylating) (EC 2.4.2.19). Genes: amb3885 (Q2W0D6)
  nicotinate beta-D-ribonucleotide + CO2 + diphosphate = quinolinate + 5-phospho-alpha-D-ribose 1-diphosphate + 2 H(+) [RHEA:12733]

Sub-pathway: deamido-NAD(+) from nicotinate D-ribonucleotide
Step 1 of 1: nicotinate-nucleotide adenylyltransferase (EC 2.7.7.18). Genes: nadD (amb4083, Q2VZT8)
  nicotinate beta-D-ribonucleotide + ATP + H(+) = deamido-NAD(+) + diphosphate [RHEA:22860]

Sub-pathway: NAD(+) from deamido-NAD(+) (L-Gln route)
Step 1 of 1: NAD(+) synthase (glutamine-hydrolyzing) (EC 6.3.5.1). Genes: nadE (amb1233, Q2W7Y8)
  deamido-NAD(+) + L-glutamine + ATP + H2O = L-glutamate + AMP + diphosphate + NAD(+) + H(+) [RHEA:24384]

Pathway: NAD(+) biosynthesis (cofactor biosynthesis) in Paramagnetospirillum magneticum AMB-1.
